Organism: Salinibacterium UTAS2018, genome GCF_004118935.1 (Actinomycetota); 8 of 12 orthologous groups of one pathway present.

- MenF, Isochorismate synthase (COG1169; EC 5.4.4.2): ESZ53_RS11630 (WP_129072978.1, 417 aa)
- MenD, 2-succinyl-5-enolpyruvyl-6-hydroxy-3-cyclohexene-1-carboxylate synthase (COG1165; EC 2.2.1.9): ESZ53_RS11620 (WP_129072976.1, 571 aa)
- MenH, 2-succinyl-6-hydroxy-2,4-cyclohexadiene-1-carboxylate synthase (COG0596; EC 4.2.99.20): ESZ53_RS00600 (WP_129071061.1, 352 aa), ESZ53_RS00615 (WP_246837340.1, 302 aa), ESZ53_RS01600 (WP_129071236.1, 942 aa), ESZ53_RS01780 (WP_129071266.1, 314 aa), ESZ53_RS02585 (WP_129071407.1, 303 aa), ESZ53_RS05070 (WP_129073505.1, 250 aa), ESZ53_RS09875 (WP_129072663.1, 242 aa), ESZ53_RS09880 (WP_129072664.1, 314 aa), ESZ53_RS12715 (WP_129073165.1, 275 aa)
- MenE/FadK, O-succinylbenzoic acid-CoA ligase (COG0318; EC 6.2.1.26): ESZ53_RS00630 (WP_129071065.1, 520 aa), ESZ53_RS01600 (WP_129071236.1, 942 aa), ESZ53_RS11600 (WP_129072972.1, 375 aa), ESZ53_RS13060 (WP_129073226.1, 567 aa)
- MenB, 1,4-dihydroxy-2-naphthoyl-CoA synthase (COG0447; EC 4.1.3.36): ESZ53_RS11595 (WP_129072971.1, 323 aa)
- FadM, 1,4-dihydroxy-2-naphthoyl-CoA hydrolase (COG0824; EC 3.1.2.28): ESZ53_RS04520 (WP_129071734.1, 155 aa), ESZ53_RS10100 (WP_129072705.1, 182 aa)
- MenA, 1,4-dihydroxy-2-naphthoate polyprenyltransferase (COG1575; EC 2.5.1.74): ESZ53_RS11605 (WP_129072973.1, 344 aa)
- Add, 6-amino-6-deoxyfutalosine deaminase (COG1816; EC 3.5.4.40): ESZ53_RS12625 (WP_129073147.1, 373 aa)
Not found in this genome: MenC (COG1441), MqnA (COG1427), MtnN (COG0775), MqnD (COG2107)

Pathway or system: Menaquinone biosynthesis.
